Glycosylphosphatidylinositol-anchor biosynthesis in Pseudo-nitzschia multistriata

Class: Glycolipid biosynthesis. Proteins placed by automatic annotation (unreviewed entries).

Other members. Genes: PSNMU_V1.4_AUG-EV-PASAV3_0011210 (A0A448YXE4), PSNMU_V1.4_AUG-EV-PASAV3_0030360 (A0A448Z2J3), PSNMU_V1.4_AUG-EV-PASAV3_0042360 (A0A448Z5V4), PSNMU_V1.4_AUG-EV-PASAV3_0047410 (A0A448Z7A8), PSNMU_V1.4_AUG-EV-PASAV3_0083130 (A0A448ZHD3), PSNMU_V1.4_AUG-EV-PASAV3_0116570 (A0A448ZR18)
